Siroheme biosynthesis in Micromonospora cremea

Class: Porphyrin-containing compound metabolism. Proteins placed by automatic annotation (unreviewed entries).

Sub-pathway: sirohydrochlorin from precorrin-2
Step 1 of 1: precorrin-2 dehydrogenase (EC 1.3.1.76). Genes: SAMN04489832_3528 (A0A1N5Z1B6)
  precorrin-2 + NAD(+) = sirohydrochlorin + NADH + 2 H(+) [RHEA:15613]
